L-tryptophan biosynthesis in Centipeda artemidis F0399

Class: Amino-acid biosynthesis. Proteins placed by automatic annotation (unreviewed entries).

Sub-pathway: L-tryptophan from chorismate
Step 2 of 5: anthranilate phosphoribosyltransferase (EC 2.4.2.18). Genes: trpD (HMPREF9555_01907, E7N4G3)
  N-(5-phospho-beta-D-ribosyl)anthranilate + diphosphate = 5-phospho-alpha-D-ribose 1-diphosphate + anthranilate [RHEA:11768]
Step 3 of 5: phosphoribosylanthranilate isomerase (EC 5.3.1.24). Genes: trpF (HMPREF9555_00506, E7N0K6)
  N-(5-phospho-beta-D-ribosyl)anthranilate = 1-(2-carboxyphenylamino)-1-deoxy-D-ribulose 5-phosphate [RHEA:21540]
Step 4 of 5: indole-3-glycerol-phosphate synthase (EC 4.1.1.48). Genes: trpC (HMPREF9555_00505, E7N0K5)
  1-(2-carboxyphenylamino)-1-deoxy-D-ribulose 5-phosphate + H(+) = (1S,2R)-1-C-(indol-3-yl)glycerol 3-phosphate + CO2 + H2O [RHEA:23476]
Step 5 of 5: tryptophan synthase (EC 4.2.1.20). Genes: trpA (HMPREF9555_00503, E7N0K3), trpB (HMPREF9555_00504, E7N0K4)
  (1S,2R)-1-C-(indol-3-yl)glycerol 3-phosphate + L-serine = D-glyceraldehyde 3-phosphate + L-tryptophan + H2O [RHEA:10532]
